Ribosome - Conger conger (European conger) (part 1 of 2)
KEGG pathway ccog03010
Organism: Conger conger (European conger) (Eukaryotes > Animals > Fishes > other Teleostei)
Projected from a reference pathway through KEGG orthologs, so not all of it need apply to this organism.
Class: Genetic Information Processing > Translation

Genes
133119446: 18S ribosomal RNA [K01979]
133119447: 18S ribosomal RNA [K01979]
133119499: 18S ribosomal RNA [K01979]
133119500: 18S ribosomal RNA [K01979]
133119502: 18S ribosomal RNA [K01979]
133119503: 18S ribosomal RNA [K01979]
133119504: 18S ribosomal RNA [K01979]
133119505: 18S ribosomal RNA [K01979]
133119506: 18S ribosomal RNA [K01979]
133119507: 18S ribosomal RNA [K01979]
133119508: 18S ribosomal RNA [K01979]
133119510: 18S ribosomal RNA [K01979]
133119511: 18S ribosomal RNA [K01979]
133119512: 18S ribosomal RNA [K01979]
133119513: 18S ribosomal RNA [K01979]
133119514: 18S ribosomal RNA [K01979]
133119515: 18S ribosomal RNA [K01979]
133119516: 18S ribosomal RNA [K01979]
133119517: 18S ribosomal RNA [K01979]
133119518: 18S ribosomal RNA [K01979]
133119519: 18S ribosomal RNA [K01979]
133119521: 18S ribosomal RNA [K01979]
133119522: 18S ribosomal RNA [K01979]
133119523: 18S ribosomal RNA [K01979]
133119524: 18S ribosomal RNA [K01979]
133119525: 18S ribosomal RNA [K01979]
133120223: 18S ribosomal RNA [K01979]
133120224: 18S ribosomal RNA [K01979]
133120225: 18S ribosomal RNA [K01979]
133110771: 5S ribosomal RNA [K01981]
133110772: 5S ribosomal RNA [K01981]
133110773: 5S ribosomal RNA [K01981]
133110774: 5S ribosomal RNA [K01981]
133110776: 5S ribosomal RNA [K01981]
133110777: 5S ribosomal RNA [K01981]
133110778: 5S ribosomal RNA [K01981]
133110779: 5S ribosomal RNA [K01981]
133110780: 5S ribosomal RNA [K01981]
133110781: 5S ribosomal RNA [K01981]
133110782: 5S ribosomal RNA [K01981]
133110783: 5S ribosomal RNA [K01981]
133110784: 5S ribosomal RNA [K01981]
133110785: 5S ribosomal RNA [K01981]
133110789: 5S ribosomal RNA [K01981]
133110793: 5S ribosomal RNA [K01981]
133110805: 5S ribosomal RNA [K01981]
133112151: 5S ribosomal RNA [K01981]
133112182: 5S ribosomal RNA [K01981]
133112195: 5S ribosomal RNA [K01981]
133112207: 5S ribosomal RNA [K01981]
133112218: 5S ribosomal RNA [K01981]
133112224: 5S ribosomal RNA [K01981]
133112228: 5S ribosomal RNA [K01981]
133112239: 5S ribosomal RNA [K01981]
133112251: 5S ribosomal RNA [K01981]
133112262: 5S ribosomal RNA [K01981]
133112274: 5S ribosomal RNA [K01981]
133112281: 5S ribosomal RNA [K01981]
133112287: 5S ribosomal RNA [K01981]
133112299: 5S ribosomal RNA [K01981]
133112310: 5S ribosomal RNA [K01981]
133112322: 5S ribosomal RNA [K01981]
133112333: 5S ribosomal RNA [K01981]
133112346: 5S ribosomal RNA [K01981]
133112357: 5S ribosomal RNA [K01981]
133112368: 5S ribosomal RNA [K01981]
133112379: 5S ribosomal RNA [K01981]
133112390: 5S ribosomal RNA [K01981]
133112396: 5S ribosomal RNA [K01981]
133112402: 5S ribosomal RNA [K01981]
133112413: 5S ribosomal RNA [K01981]
133112425: 5S ribosomal RNA [K01981]
133112437: 5S ribosomal RNA [K01981]
133112448: 5S ribosomal RNA [K01981]
133112460: 5S ribosomal RNA [K01981]
133112472: 5S ribosomal RNA [K01981]
133112483: 5S ribosomal RNA [K01981]
133112495: 5S ribosomal RNA [K01981]
133112507: 5S ribosomal RNA [K01981]
133112514: 5S ribosomal RNA [K01981]
133112520: 5S ribosomal RNA [K01981]
133112532: 5S ribosomal RNA [K01981]
133112544: 5S ribosomal RNA [K01981]
133112555: 5S ribosomal RNA [K01981]
133112566: 5S ribosomal RNA [K01981]
133112577: 5S ribosomal RNA [K01981]
133112589: 5S ribosomal RNA [K01981]
133112601: 5S ribosomal RNA [K01981]
133112612: 5S ribosomal RNA [K01981]
133112629: 5S ribosomal RNA [K01981]
133117129: 5S ribosomal RNA [K01981]
133117135: 5S ribosomal RNA [K01981]
133117147: 5S ribosomal RNA [K01981]
133117158: 5S ribosomal RNA [K01981]
133117169: 5S ribosomal RNA [K01981]
133117180: 5S ribosomal RNA [K01981]
133117186: 5S ribosomal RNA [K01981]
133117192: 5S ribosomal RNA [K01981]
133117204: 5S ribosomal RNA [K01981]
133117215: 5S ribosomal RNA [K01981]
133117302: 5S ribosomal RNA [K01981]
133117315: 5S ribosomal RNA [K01981]
133117326: 5S ribosomal RNA [K01981]
133117337: 5S ribosomal RNA [K01981]
133117348: 5S ribosomal RNA [K01981]
133117360: 5S ribosomal RNA [K01981]
133117371: 5S ribosomal RNA [K01981]
133117383: 5S ribosomal RNA [K01981]
133117395: 5S ribosomal RNA [K01981]
133117401: 5S ribosomal RNA [K01981]
133117408: 5S ribosomal RNA [K01981]
133117419: 5S ribosomal RNA [K01981]
133117431: 5S ribosomal RNA [K01981]
133117442: 5S ribosomal RNA [K01981]
133117454: 5S ribosomal RNA [K01981]
133117465: 5S ribosomal RNA [K01981]
133117477: 5S ribosomal RNA [K01981]
133117488: 5S ribosomal RNA [K01981]
133117500: 5S ribosomal RNA [K01981]
133117511: 5S ribosomal RNA [K01981]
133117518: 5S ribosomal RNA [K01981]
133117524: 5S ribosomal RNA [K01981]
133117535: 5S ribosomal RNA [K01981]
133117546: 5S ribosomal RNA [K01981]
133117557: 5S ribosomal RNA [K01981]
133117564: 5S ribosomal RNA [K01981]
133117565: 5S ribosomal RNA [K01981]
133117567: 5S ribosomal RNA [K01981]
133117579: 5S ribosomal RNA [K01981]
133117591: 5S ribosomal RNA [K01981]
133117603: 5S ribosomal RNA [K01981]
133117609: 5S ribosomal RNA [K01981]
133117615: 5S ribosomal RNA [K01981]
133117626: 5S ribosomal RNA [K01981]
133117638: 5S ribosomal RNA [K01981]
133117649: 5S ribosomal RNA [K01981]
133117660: 5S ribosomal RNA [K01981]
133117671: 5S ribosomal RNA [K01981]
133117682: 5S ribosomal RNA [K01981]
133117693: 5S ribosomal RNA [K01981]
133117705: 5S ribosomal RNA [K01981]
133117717: 5S ribosomal RNA [K01981]
133117723: 5S ribosomal RNA [K01981]
133117730: 5S ribosomal RNA [K01981]
133117741: 5S ribosomal RNA [K01981]
133117753: 5S ribosomal RNA [K01981]
133117765: 5S ribosomal RNA [K01981]
133117777: 5S ribosomal RNA [K01981]
133119570: 5S ribosomal RNA [K01981]
133119571: 5S ribosomal RNA [K01981]
133119572: 5S ribosomal RNA [K01981]
133119573: 5S ribosomal RNA [K01981]
133119574: 5S ribosomal RNA [K01981]
133119576: 5S ribosomal RNA [K01981]
133119577: 5S ribosomal RNA [K01981]
133119578: 5S ribosomal RNA [K01981]
133119579: 5S ribosomal RNA [K01981]
133119580: 5S ribosomal RNA [K01981]
133119581: 5S ribosomal RNA [K01981]
133119582: 5S ribosomal RNA [K01981]
133119583: 5S ribosomal RNA [K01981]
133119584: 5S ribosomal RNA [K01981]
133119585: 5S ribosomal RNA [K01981]
133119586: 5S ribosomal RNA [K01981]
133119587: 5S ribosomal RNA [K01981]
133119588: 5S ribosomal RNA [K01981]
133119589: 5S ribosomal RNA [K01981]
133119590: 5S ribosomal RNA [K01981]
133119591: 5S ribosomal RNA [K01981]
133119592: 5S ribosomal RNA [K01981]
133119593: 5S ribosomal RNA [K01981]
133119594: 5S ribosomal RNA [K01981]
133119595: 5S ribosomal RNA [K01981]
133119596: 5S ribosomal RNA [K01981]
133119597: 5S ribosomal RNA [K01981]
133119598: 5S ribosomal RNA [K01981]
133119599: 5S ribosomal RNA [K01981]
133119600: 5S ribosomal RNA [K01981]
133119601: 5S ribosomal RNA [K01981]
133119602: 5S ribosomal RNA [K01981]
133119603: 5S ribosomal RNA [K01981]
133119604: 5S ribosomal RNA [K01981]
133119605: 5S ribosomal RNA [K01981]
133119606: 5S ribosomal RNA [K01981]
133119607: 5S ribosomal RNA [K01981]
133119608: 5S ribosomal RNA [K01981]
133119609: 5S ribosomal RNA [K01981]
133119610: 5S ribosomal RNA [K01981]
133119611: 5S ribosomal RNA [K01981]
133119612: 5S ribosomal RNA [K01981]
133119613: 5S ribosomal RNA [K01981]
133119614: 5S ribosomal RNA [K01981]
133119615: 5S ribosomal RNA [K01981]
133119616: 5S ribosomal RNA [K01981]
133119617: 5S ribosomal RNA [K01981]
133119618: 5S ribosomal RNA [K01981]
133119619: 5S ribosomal RNA [K01981]
133119620: 5S ribosomal RNA [K01981]
133119621: 5S ribosomal RNA [K01981]
133119622: 5S ribosomal RNA [K01981]
133119623: 5S ribosomal RNA [K01981]
133119624: 5S ribosomal RNA [K01981]
133119625: 5S ribosomal RNA [K01981]
133119626: 5S ribosomal RNA [K01981]
133119627: 5S ribosomal RNA [K01981]
133119628: 5S ribosomal RNA [K01981]
133119629: 5S ribosomal RNA [K01981]
133119630: 5S ribosomal RNA [K01981]
133119632: 5S ribosomal RNA [K01981]
133119633: 5S ribosomal RNA [K01981]
133119634: 5S ribosomal RNA [K01981]
133119635: 5S ribosomal RNA [K01981]
133119636: 5S ribosomal RNA [K01981]
133119637: 5S ribosomal RNA [K01981]
133119638: 5S ribosomal RNA [K01981]
133119639: 5S ribosomal RNA [K01981]
133119640: 5S ribosomal RNA [K01981]
133119641: 5S ribosomal RNA [K01981]
133119642: 5S ribosomal RNA [K01981]
133119643: 5S ribosomal RNA [K01981]
133119644: 5S ribosomal RNA [K01981]
133119645: 5S ribosomal RNA [K01981]
133119646: 5S ribosomal RNA [K01981]
133119647: 5S ribosomal RNA [K01981]
133119648: 5S ribosomal RNA [K01981]
133119649: 5S ribosomal RNA [K01981]
133119650: 5S ribosomal RNA [K01981]
133119651: 5S ribosomal RNA [K01981]
133119652: 5S ribosomal RNA [K01981]
133119653: 5S ribosomal RNA [K01981]
133119654: 5S ribosomal RNA [K01981]
133119655: 5S ribosomal RNA [K01981]
133119656: 5S ribosomal RNA [K01981]
133119658: 5S ribosomal RNA [K01981]
133119659: 5S ribosomal RNA [K01981]
133119660: 5S ribosomal RNA [K01981]
133119661: 5S ribosomal RNA [K01981]
133119662: 5S ribosomal RNA [K01981]
133119663: 5S ribosomal RNA [K01981]
133119664: 5S ribosomal RNA [K01981]
133119665: 5S ribosomal RNA [K01981]
133119666: 5S ribosomal RNA [K01981]
133119667: 5S ribosomal RNA [K01981]
133119669: 5S ribosomal RNA [K01981]
133119670: 5S ribosomal RNA [K01981]
133119671: 5S ribosomal RNA [K01981]
133119672: 5S ribosomal RNA [K01981]
133119673: 5S ribosomal RNA [K01981]
133119674: 5S ribosomal RNA [K01981]
133119675: 5S ribosomal RNA [K01981]
133119676: 5S ribosomal RNA [K01981]
133119677: 5S ribosomal RNA [K01981]
133119678: 5S ribosomal RNA [K01981]
133119679: 5S ribosomal RNA [K01981]
133119680: 5S ribosomal RNA [K01981]
133119681: 5S ribosomal RNA [K01981]
133119682: 5S ribosomal RNA [K01981]
133119683: 5S ribosomal RNA [K01981]
133119684: 5S ribosomal RNA [K01981]
133119685: 5S ribosomal RNA [K01981]
133119686: 5S ribosomal RNA [K01981]
133119687: 5S ribosomal RNA [K01981]
133119688: 5S ribosomal RNA [K01981]
133119689: 5S ribosomal RNA [K01981]
133119690: 5S ribosomal RNA [K01981]
133119691: 5S ribosomal RNA [K01981]
133119692: 5S ribosomal RNA [K01981]
133119699: 5S ribosomal RNA [K01981]
133119700: 5S ribosomal RNA [K01981]
133119701: 5S ribosomal RNA [K01981]
133119702: 5S ribosomal RNA [K01981]
133119703: 5S ribosomal RNA [K01981]
133119704: 5S ribosomal RNA [K01981]
133119705: 5S ribosomal RNA [K01981]
133119706: 5S ribosomal RNA [K01981]
133119707: 5S ribosomal RNA [K01981]
133119708: 5S ribosomal RNA [K01981]
133119709: 5S ribosomal RNA [K01981]
133119710: 5S ribosomal RNA [K01981]
133119711: 5S ribosomal RNA [K01981]
133119712: 5S ribosomal RNA [K01981]
133119713: 5S ribosomal RNA [K01981]
133119715: 5S ribosomal RNA [K01981]
133119716: 5S ribosomal RNA [K01981]
133119717: 5S ribosomal RNA [K01981]
133119718: 5S ribosomal RNA [K01981]
133119719: 5S ribosomal RNA [K01981]
133119720: 5S ribosomal RNA [K01981]
133119721: 5S ribosomal RNA [K01981]
133119722: 5S ribosomal RNA [K01981]
133119723: 5S ribosomal RNA [K01981]
133119724: 5S ribosomal RNA [K01981]
133119725: 5S ribosomal RNA [K01981]
133119726: 5S ribosomal RNA [K01981]
133119727: 5S ribosomal RNA [K01981]
133119728: 5S ribosomal RNA [K01981]
133119729: 5S ribosomal RNA [K01981]
133119731: 5S ribosomal RNA [K01981]
133119732: 5S ribosomal RNA [K01981]
133119733: 5S ribosomal RNA [K01981]
133119734: 5S ribosomal RNA [K01981]
133119735: 5S ribosomal RNA [K01981]
133119736: 5S ribosomal RNA [K01981]
133119737: 5S ribosomal RNA [K01981]
133119738: 5S ribosomal RNA [K01981]
133119739: 5S ribosomal RNA [K01981]
133119740: 5S ribosomal RNA [K01981]
133119741: 5S ribosomal RNA [K01981]
133119742: 5S ribosomal RNA [K01981]
133119743: 5S ribosomal RNA [K01981]
133119744: 5S ribosomal RNA [K01981]
133119745: 5S ribosomal RNA [K01981]
133119747: 5S ribosomal RNA [K01981]
133119748: 5S ribosomal RNA [K01981]
133119749: 5S ribosomal RNA [K01981]
133119750: 5S ribosomal RNA [K01981]
133119751: 5S ribosomal RNA [K01981]
133119752: 5S ribosomal RNA [K01981]
133119753: 5S ribosomal RNA [K01981]
133119754: 5S ribosomal RNA [K01981]
133119755: 5S ribosomal RNA [K01981]
133119756: 5S ribosomal RNA [K01981]
133119757: 5S ribosomal RNA [K01981]
133119758: 5S ribosomal RNA [K01981]
133119759: 5S ribosomal RNA [K01981]
133119760: 5S ribosomal RNA [K01981]
133119761: 5S ribosomal RNA [K01981]
133119762: 5S ribosomal RNA [K01981]
133119763: 5S ribosomal RNA [K01981]
133119764: 5S ribosomal RNA [K01981]
133119765: 5S ribosomal RNA [K01981]
133119766: 5S ribosomal RNA [K01981]
133119767: 5S ribosomal RNA [K01981]
133119768: 5S ribosomal RNA [K01981]
133119769: 5S ribosomal RNA [K01981]
133119770: 5S ribosomal RNA [K01981]
133119771: 5S ribosomal RNA [K01981]
133119772: 5S ribosomal RNA [K01981]
133119773: 5S ribosomal RNA [K01981]
133119774: 5S ribosomal RNA [K01981]
133119775: 5S ribosomal RNA [K01981]
133119776: 5S ribosomal RNA [K01981]
133119777: 5S ribosomal RNA [K01981]
133119778: 5S ribosomal RNA [K01981]
133119779: 5S ribosomal RNA [K01981]
133119780: 5S ribosomal RNA [K01981]
133119781: 5S ribosomal RNA [K01981]
133119782: 5S ribosomal RNA [K01981]
133119783: 5S ribosomal RNA [K01981]
133119784: 5S ribosomal RNA [K01981]
133119785: 5S ribosomal RNA [K01981]
133119786: 5S ribosomal RNA [K01981]
133119787: 5S ribosomal RNA [K01981]
133119788: 5S ribosomal RNA [K01981]
133119789: 5S ribosomal RNA [K01981]
133119790: 5S ribosomal RNA [K01981]
133119791: 5S ribosomal RNA [K01981]
133119792: 5S ribosomal RNA [K01981]
133119793: 5S ribosomal RNA [K01981]
133119794: 5S ribosomal RNA [K01981]
133119795: 5S ribosomal RNA [K01981]
133119796: 5S ribosomal RNA [K01981]
133119797: 5S ribosomal RNA [K01981]
133119798: 5S ribosomal RNA [K01981]
133119799: 5S ribosomal RNA [K01981]
133119800: 5S ribosomal RNA [K01981]
133119801: 5S ribosomal RNA [K01981]
133119803: 5S ribosomal RNA [K01981]
133119804: 5S ribosomal RNA [K01981]
133119805: 5S ribosomal RNA [K01981]
133119806: 5S ribosomal RNA [K01981]
133119807: 5S ribosomal RNA [K01981]
133119808: 5S ribosomal RNA [K01981]
133119809: 5S ribosomal RNA [K01981]
133119810: 5S ribosomal RNA [K01981]
133119811: 5S ribosomal RNA [K01981]
133119812: 5S ribosomal RNA [K01981]
133119814: 5S ribosomal RNA [K01981]
133119815: 5S ribosomal RNA [K01981]
133119816: 5S ribosomal RNA [K01981]
133119817: 5S ribosomal RNA [K01981]
133119818: 5S ribosomal RNA [K01981]
133119820: 5S ribosomal RNA [K01981]
133119821: 5S ribosomal RNA [K01981]
133119822: 5S ribosomal RNA [K01981]
133119823: 5S ribosomal RNA [K01981]
133119824: 5S ribosomal RNA [K01981]
133119825: 5S ribosomal RNA [K01981]
133119826: 5S ribosomal RNA [K01981]
133119827: 5S ribosomal RNA [K01981]
133119828: 5S ribosomal RNA [K01981]
133119829: 5S ribosomal RNA [K01981]
133119830: 5S ribosomal RNA [K01981]
133119831: 5S ribosomal RNA [K01981]
133119832: 5S ribosomal RNA [K01981]
133119833: 5S ribosomal RNA [K01981]
133119834: 5S ribosomal RNA [K01981]
133119835: 5S ribosomal RNA [K01981]
133119836: 5S ribosomal RNA [K01981]
133119837: 5S ribosomal RNA [K01981]
133119838: 5S ribosomal RNA [K01981]
133119839: 5S ribosomal RNA [K01981]
133119840: 5S ribosomal RNA [K01981]
133119841: 5S ribosomal RNA [K01981]
133119842: 5S ribosomal RNA [K01981]
133119843: 5S ribosomal RNA [K01981]
133119844: 5S ribosomal RNA [K01981]
133119845: 5S ribosomal RNA [K01981]
133119846: 5S ribosomal RNA [K01981]
133119847: 5S ribosomal RNA [K01981]
133119848: 5S ribosomal RNA [K01981]
133119849: 5S ribosomal RNA [K01981]
133119850: 5S ribosomal RNA [K01981]
133119851: 5S ribosomal RNA [K01981]
133119852: 5S ribosomal RNA [K01981]
133119853: 5S ribosomal RNA [K01981]
133119854: 5S ribosomal RNA [K01981]
133119855: 5S ribosomal RNA [K01981]
133119856: 5S ribosomal RNA [K01981]
133119857: 5S ribosomal RNA [K01981]
133119858: 5S ribosomal RNA [K01981]
133119859: 5S ribosomal RNA [K01981]
133119860: 5S ribosomal RNA [K01981]
133119861: 5S ribosomal RNA [K01981]
133119862: 5S ribosomal RNA [K01981]
133119863: 5S ribosomal RNA [K01981]
133119864: 5S ribosomal RNA [K01981]
133119866: 5S ribosomal RNA [K01981]
133119867: 5S ribosomal RNA [K01981]
133119868: 5S ribosomal RNA [K01981]
133119869: 5S ribosomal RNA [K01981]
133119870: 5S ribosomal RNA [K01981]
133119871: 5S ribosomal RNA [K01981]
133119872: 5S ribosomal RNA [K01981]
133119873: 5S ribosomal RNA [K01981]
133119874: 5S ribosomal RNA [K01981]
133119875: 5S ribosomal RNA [K01981]
133119876: 5S ribosomal RNA [K01981]
133119877: 5S ribosomal RNA [K01981]
133119878: 5S ribosomal RNA [K01981]
133119879: 5S ribosomal RNA [K01981]
133119880: 5S ribosomal RNA [K01981]
133119881: 5S ribosomal RNA [K01981]
133119882: 5S ribosomal RNA [K01981]
133119883: 5S ribosomal RNA [K01981]
133119884: 5S ribosomal RNA [K01981]
133119885: 5S ribosomal RNA [K01981]
133119887: 5S ribosomal RNA [K01981]
133119888: 5S ribosomal RNA [K01981]
133119889: 5S ribosomal RNA [K01981]
133119890: 5S ribosomal RNA [K01981]
133119891: 5S ribosomal RNA [K01981]
133119892: 5S ribosomal RNA [K01981]
133119893: 5S ribosomal RNA [K01981]
133119894: 5S ribosomal RNA [K01981]
133119895: 5S ribosomal RNA [K01981]
133119896: 5S ribosomal RNA [K01981]
133119897: 5S ribosomal RNA [K01981]
133119898: 5S ribosomal RNA [K01981]
133119899: 5S ribosomal RNA [K01981]
133119900: 5S ribosomal RNA [K01981]
133119901: 5S ribosomal RNA [K01981]
133119903: 5S ribosomal RNA [K01981]
133119904: 5S ribosomal RNA [K01981]
133119905: 5S ribosomal RNA [K01981]
133119906: 5S ribosomal RNA [K01981]
133119907: 5S ribosomal RNA [K01981]
133119908: 5S ribosomal RNA [K01981]
133119909: 5S ribosomal RNA [K01981]
133119910: 5S ribosomal RNA [K01981]
133119911: 5S ribosomal RNA [K01981]
133119912: 5S ribosomal RNA [K01981]
133119913: 5S ribosomal RNA [K01981]
133119914: 5S ribosomal RNA [K01981]
133119915: 5S ribosomal RNA [K01981]
133119916: 5S ribosomal RNA [K01981]
133119917: 5S ribosomal RNA [K01981]
133119918: 5S ribosomal RNA [K01981]
133119919: 5S ribosomal RNA [K01981]
133119920: 5S ribosomal RNA [K01981]
133119921: 5S ribosomal RNA [K01981]
133119922: 5S ribosomal RNA [K01981]
133119923: 5S ribosomal RNA [K01981]
133119924: 5S ribosomal RNA [K01981]
133119925: 5S ribosomal RNA [K01981]
133119926: 5S ribosomal RNA [K01981]
133119927: 5S ribosomal RNA [K01981]
133119928: 5S ribosomal RNA [K01981]
133119929: 5S ribosomal RNA [K01981]
133119930: 5S ribosomal RNA [K01981]
133119931: 5S ribosomal RNA [K01981]
133119932: 5S ribosomal RNA [K01981]
133119933: 5S ribosomal RNA [K01981]
133119934: 5S ribosomal RNA [K01981]
133119935: 5S ribosomal RNA [K01981]
133119936: 5S ribosomal RNA [K01981]
133119937: 5S ribosomal RNA [K01981]
133119938: 5S ribosomal RNA [K01981]
133119939: 5S ribosomal RNA [K01981]
133119940: 5S ribosomal RNA [K01981]
133119941: 5S ribosomal RNA [K01981]
133119942: 5S ribosomal RNA [K01981]
133119943: 5S ribosomal RNA [K01981]
133119944: 5S ribosomal RNA [K01981]
133119945: 5S ribosomal RNA [K01981]
133119946: 5S ribosomal RNA [K01981]
133119947: 5S ribosomal RNA [K01981]
133119948: 5S ribosomal RNA [K01981]
133119950: 5S ribosomal RNA [K01981]
133119951: 5S ribosomal RNA [K01981]
133119952: 5S ribosomal RNA [K01981]
133119953: 5S ribosomal RNA [K01981]
133119954: 5S ribosomal RNA [K01981]
133119955: 5S ribosomal RNA [K01981]
133119962: 5S ribosomal RNA [K01981]
133119968: 5S ribosomal RNA [K01981]
133119973: 5S ribosomal RNA [K01981]
133119974: 5S ribosomal RNA [K01981]
133119975: 5S ribosomal RNA [K01981]
133119976: 5S ribosomal RNA [K01981]
133119977: 5S ribosomal RNA [K01981]
133119978: 5S ribosomal RNA [K01981]
133119979: 5S ribosomal RNA [K01981]
133119980: 5S ribosomal RNA [K01981]
133119981: 5S ribosomal RNA [K01981]
133119982: 5S ribosomal RNA [K01981]
133119983: 5S ribosomal RNA [K01981]
133119984: 5S ribosomal RNA [K01981]
133119985: 5S ribosomal RNA [K01981]
133119986: 5S ribosomal RNA [K01981]
133119987: 5S ribosomal RNA [K01981]
133119988: 5S ribosomal RNA [K01981]
133119989: 5S ribosomal RNA [K01981]
133119990: 5S ribosomal RNA [K01981]
133119991: 5S ribosomal RNA [K01981]
133119992: 5S ribosomal RNA [K01981]
133119993: 5S ribosomal RNA [K01981]
133119994: 5S ribosomal RNA [K01981]
133119995: 5S ribosomal RNA [K01981]
133119996: 5S ribosomal RNA [K01981]
133119997: 5S ribosomal RNA [K01981]
133119998: 5S ribosomal RNA [K01981]
133119999: 5S ribosomal RNA [K01981]
133120063: 5S ribosomal RNA [K01981]
133120064: 5S ribosomal RNA [K01981]
133120065: 5S ribosomal RNA [K01981]
133120066: 5S ribosomal RNA [K01981]
133120067: 5S ribosomal RNA [K01981]
133120068: 5S ribosomal RNA [K01981]
133120069: 5S ribosomal RNA [K01981]
133120070: 5S ribosomal RNA [K01981]
133120071: 5S ribosomal RNA [K01981]
133120072: 5S ribosomal RNA [K01981]
133120073: 5S ribosomal RNA [K01981]
133120074: 5S ribosomal RNA [K01981]
133120075: 5S ribosomal RNA [K01981]
133120076: 5S ribosomal RNA [K01981]
133120077: 5S ribosomal RNA [K01981]
133120078: 5S ribosomal RNA [K01981]
133120079: 5S ribosomal RNA [K01981]
133120080: 5S ribosomal RNA [K01981]
133120081: 5S ribosomal RNA [K01981]
133120082: 5S ribosomal RNA [K01981]
133120083: 5S ribosomal RNA [K01981]
133120084: 5S ribosomal RNA [K01981]
133120085: 5S ribosomal RNA [K01981]
133120086: 5S ribosomal RNA [K01981]
133120087: 5S ribosomal RNA [K01981]
133120088: 5S ribosomal RNA [K01981]
133120089: 5S ribosomal RNA [K01981]
133120091: 5S ribosomal RNA [K01981]
133120092: 5S ribosomal RNA [K01981]
133120093: 5S ribosomal RNA [K01981]
133120094: 5S ribosomal RNA [K01981]
133120095: 5S ribosomal RNA [K01981]
133120096: 5S ribosomal RNA [K01981]
133120097: 5S ribosomal RNA [K01981]
133120098: 5S ribosomal RNA [K01981]
133120099: 5S ribosomal RNA [K01981]
133120100: 5S ribosomal RNA [K01981]
133120101: 5S ribosomal RNA [K01981]
133120102: 5S ribosomal RNA [K01981]
133120103: 5S ribosomal RNA [K01981]
133120104: 5S ribosomal RNA [K01981]
133120105: 5S ribosomal RNA [K01981]
133120107: 5S ribosomal RNA [K01981]
133120110: 5S ribosomal RNA [K01981]
133120111: 5S ribosomal RNA [K01981]
133120112: 5S ribosomal RNA [K01981]
133120113: 5S ribosomal RNA [K01981]
133120114: 5S ribosomal RNA [K01981]
133120115: 5S ribosomal RNA [K01981]
133120116: 5S ribosomal RNA [K01981]
133120117: 5S ribosomal RNA [K01981]
133120118: 5S ribosomal RNA [K01981]
133120119: 5S ribosomal RNA [K01981]
133120120: 5S ribosomal RNA [K01981]
133120121: 5S ribosomal RNA [K01981]
133120122: 5S ribosomal RNA [K01981]
133120123: 5S ribosomal RNA [K01981]
133120124: 5S ribosomal RNA [K01981]
133120125: 5S ribosomal RNA [K01981]
133120126: 5S ribosomal RNA [K01981]
133120127: 5S ribosomal RNA [K01981]
133120128: 5S ribosomal RNA [K01981]
133120129: 5S ribosomal RNA [K01981]
133120130: 5S ribosomal RNA [K01981]
133120131: 5S ribosomal RNA [K01981]
133120133: 5S ribosomal RNA [K01981]
133120134: 5S ribosomal RNA [K01981]
133120135: 5S ribosomal RNA [K01981]
133120136: 5S ribosomal RNA [K01981]
133120137: 5S ribosomal RNA [K01981]
133120138: 5S ribosomal RNA [K01981]
133120139: 5S ribosomal RNA [K01981]
133120140: 5S ribosomal RNA [K01981]
133120141: 5S ribosomal RNA [K01981]
133120142: 5S ribosomal RNA [K01981]
133120143: 5S ribosomal RNA [K01981]
133120144: 5S ribosomal RNA [K01981]
133120145: 5S ribosomal RNA [K01981]
133120146: 5S ribosomal RNA [K01981]
133120147: 5S ribosomal RNA [K01981]
133120148: 5S ribosomal RNA [K01981]
133120149: 5S ribosomal RNA [K01981]
133120150: 5S ribosomal RNA [K01981]
133120151: 5S ribosomal RNA [K01981]
133120152: 5S ribosomal RNA [K01981]
133120153: 5S ribosomal RNA [K01981]
133120154: 5S ribosomal RNA [K01981]
133120155: 5S ribosomal RNA [K01981]
133120179: 5S ribosomal RNA [K01981]
133120180: 5S ribosomal RNA [K01981]
133120181: 5S ribosomal RNA [K01981]
133120182: 5S ribosomal RNA [K01981]
133120183: 5S ribosomal RNA [K01981]
133120184: 5S ribosomal RNA [K01981]
133120185: 5S ribosomal RNA [K01981]
133120186: 5S ribosomal RNA [K01981]
133120187: 5S ribosomal RNA [K01981]
133120188: 5S ribosomal RNA [K01981]
133120189: 5S ribosomal RNA [K01981]
133120190: 5S ribosomal RNA [K01981]
133120191: 5S ribosomal RNA [K01981]
133120192: 5S ribosomal RNA [K01981]
133120193: 5S ribosomal RNA [K01981]
133120194: 5S ribosomal RNA [K01981]
133120195: 5S ribosomal RNA [K01981]
133120196: 5S ribosomal RNA [K01981]
133120197: 5S ribosomal RNA [K01981]
133120198: 5S ribosomal RNA [K01981]
133120199: 5S ribosomal RNA [K01981]
133120200: 5S ribosomal RNA [K01981]
133120201: 5S ribosomal RNA [K01981]
133120202: 5S ribosomal RNA [K01981]
133120203: 5S ribosomal RNA [K01981]
133120204: 5S ribosomal RNA [K01981]
133120205: 5S ribosomal RNA [K01981]
133120206: 5S ribosomal RNA [K01981]
133120207: 5S ribosomal RNA [K01981]
133120208: 5S ribosomal RNA [K01981]
133120209: 5S ribosomal RNA [K01981]
133120210: 5S ribosomal RNA [K01981]
133120212: 5S ribosomal RNA [K01981]
133120213: 5S ribosomal RNA [K01981]
133120214: 5S ribosomal RNA [K01981]
133120215: 5S ribosomal RNA [K01981]
133120216: 5S ribosomal RNA [K01981]
133120219: 5S ribosomal RNA [K01981]
133120229: 5S ribosomal RNA [K01981]
133120230: 5S ribosomal RNA [K01981]
133120231: 5S ribosomal RNA [K01981]
133120232: 5S ribosomal RNA [K01981]
133120233: 5S ribosomal RNA [K01981]
133120234: 5S ribosomal RNA [K01981]
133120235: 5S ribosomal RNA [K01981]
133120236: 5S ribosomal RNA [K01981]
133120237: 5S ribosomal RNA [K01981]
133120238: 5S ribosomal RNA [K01981]
133120239: 5S ribosomal RNA [K01981]
133120240: 5S ribosomal RNA [K01981]
133120241: 5S ribosomal RNA [K01981]
133120242: 5S ribosomal RNA [K01981]
133120244: 5S ribosomal RNA [K01981]
133120245: 5S ribosomal RNA [K01981]
133120246: 5S ribosomal RNA [K01981]
133120247: 5S ribosomal RNA [K01981]
133120248: 5S ribosomal RNA [K01981]
133120249: 5S ribosomal RNA [K01981]
133120250: 5S ribosomal RNA [K01981]
133120251: 5S ribosomal RNA [K01981]
133120252: 5S ribosomal RNA [K01981]
133120253: 5S ribosomal RNA [K01981]
133120254: 5S ribosomal RNA [K01981]
133120255: 5S ribosomal RNA [K01981]
133120256: 5S ribosomal RNA [K01981]
133120257: 5S ribosomal RNA [K01981]
133120258: 5S ribosomal RNA [K01981]
133120259: 5S ribosomal RNA [K01981]
133120260: 5S ribosomal RNA [K01981]
133120261: 5S ribosomal RNA [K01981]
133120262: 5S ribosomal RNA [K01981]
133120263: 5S ribosomal RNA [K01981]
133120264: 5S ribosomal RNA [K01981]
133120265: 5S ribosomal RNA [K01981]
133120266: 5S ribosomal RNA [K01981]
133120267: 5S ribosomal RNA [K01981]
133120268: 5S ribosomal RNA [K01981]
133120270: 5S ribosomal RNA [K01981]
133120271: 5S ribosomal RNA [K01981]
133120272: 5S ribosomal RNA [K01981]
133120273: 5S ribosomal RNA [K01981]
133120274: 5S ribosomal RNA [K01981]
133120275: 5S ribosomal RNA [K01981]
133120484: 5S ribosomal RNA [K01981]
133120485: 5S ribosomal RNA [K01981]
133120486: 5S ribosomal RNA [K01981]
133120487: 5S ribosomal RNA [K01981]
133120488: 5S ribosomal RNA [K01981]
133120489: 5S ribosomal RNA [K01981]
133120490: 5S ribosomal RNA [K01981]
133120491: 5S ribosomal RNA [K01981]
133120492: 5S ribosomal RNA [K01981]
133120493: 5S ribosomal RNA [K01981]
133120494: 5S ribosomal RNA [K01981]
133120495: 5S ribosomal RNA [K01981]
133120496: 5S ribosomal RNA [K01981]
133120497: 5S ribosomal RNA [K01981]
133120498: 5S ribosomal RNA [K01981]
133120500: 5S ribosomal RNA [K01981]
133120501: 5S ribosomal RNA [K01981]
133120502: 5S ribosomal RNA [K01981]
133120503: 5S ribosomal RNA [K01981]
133120504: 5S ribosomal RNA [K01981]
133120505: 5S ribosomal RNA [K01981]
133120506: 5S ribosomal RNA [K01981]
133120507: 5S ribosomal RNA [K01981]
133120508: 5S ribosomal RNA [K01981]
133120509: 5S ribosomal RNA [K01981]
133120510: 5S ribosomal RNA [K01981]
133120511: 5S ribosomal RNA [K01981]
133120512: 5S ribosomal RNA [K01981]
133120513: 5S ribosomal RNA [K01981]
133120514: 5S ribosomal RNA [K01981]
133120516: 5S ribosomal RNA [K01981]
133120517: 5S ribosomal RNA [K01981]
133120518: 5S ribosomal RNA [K01981]
133120519: 5S ribosomal RNA [K01981]
133120520: 5S ribosomal RNA [K01981]
133120521: 5S ribosomal RNA [K01981]
133120522: 5S ribosomal RNA [K01981]
133120523: 5S ribosomal RNA [K01981]
133120524: 5S ribosomal RNA [K01981]
133120525: 5S ribosomal RNA [K01981]
133120526: 5S ribosomal RNA [K01981]
133120527: 5S ribosomal RNA [K01981]
133120528: 5S ribosomal RNA [K01981]
133120529: 5S ribosomal RNA [K01981]
133120530: 5S ribosomal RNA [K01981]
133120531: 5S ribosomal RNA [K01981]
133120532: 5S ribosomal RNA [K01981]
133120533: 5S ribosomal RNA [K01981]
133120534: 5S ribosomal RNA [K01981]
133120535: 5S ribosomal RNA [K01981]
133120536: 5S ribosomal RNA [K01981]
133120537: 5S ribosomal RNA [K01981]
133120538: 5S ribosomal RNA [K01981]
133120539: 5S ribosomal RNA [K01981]
133120540: 5S ribosomal RNA [K01981]
133120541: 5S ribosomal RNA [K01981]
133120542: 5S ribosomal RNA [K01981]
133120543: 5S ribosomal RNA [K01981]
133120544: 5S ribosomal RNA [K01981]
133120545: 5S ribosomal RNA [K01981]
133120546: 5S ribosomal RNA [K01981]
133120547: 5S ribosomal RNA [K01981]
133120548: 5S ribosomal RNA [K01981]
133120549: 5S ribosomal RNA [K01981]
133120550: 5S ribosomal RNA [K01981]
133120551: 5S ribosomal RNA [K01981]
133120552: 5S ribosomal RNA [K01981]
133120553: 5S ribosomal RNA [K01981]
133120554: 5S ribosomal RNA [K01981]
133120555: 5S ribosomal RNA [K01981]
133120556: 5S ribosomal RNA [K01981]
133120557: 5S ribosomal RNA [K01981]
133120558: 5S ribosomal RNA [K01981]
133120559: 5S ribosomal RNA [K01981]
133120560: 5S ribosomal RNA [K01981]
133120561: 5S ribosomal RNA [K01981]
133120562: 5S ribosomal RNA [K01981]
133120563: 5S ribosomal RNA [K01981]
133120564: 5S ribosomal RNA [K01981]
133120565: 5S ribosomal RNA [K01981]
133120566: 5S ribosomal RNA [K01981]
133120567: 5S ribosomal RNA [K01981]
133120568: 5S ribosomal RNA [K01981]
133120569: 5S ribosomal RNA [K01981]
133120570: 5S ribosomal RNA [K01981]
133120571: 5S ribosomal RNA [K01981]
133120572: 5S ribosomal RNA [K01981]
133120573: 5S ribosomal RNA [K01981]
133120574: 5S ribosomal RNA [K01981]
133120575: 5S ribosomal RNA [K01981]
133120576: 5S ribosomal RNA [K01981]
133120577: 5S ribosomal RNA [K01981]
133120580: 5S ribosomal RNA [K01981]
133120592: 5S ribosomal RNA [K01981]
133120594: 5S ribosomal RNA [K01981]
133120595: 5S ribosomal RNA [K01981]
133120596: 5S ribosomal RNA [K01981]
133120597: 5S ribosomal RNA [K01981]
133120598: 5S ribosomal RNA [K01981]
133120599: 5S ribosomal RNA [K01981]
133120600: 5S ribosomal RNA [K01981]
133120601: 5S ribosomal RNA [K01981]
133120602: 5S ribosomal RNA [K01981]
133120603: 5S ribosomal RNA [K01981]
133120604: 5S ribosomal RNA [K01981]
133120605: 5S ribosomal RNA [K01981]
133120606: 5S ribosomal RNA [K01981]
133120607: 5S ribosomal RNA [K01981]
133120608: 5S ribosomal RNA [K01981]
133120609: 5S ribosomal RNA [K01981]
133120610: 5S ribosomal RNA [K01981]
133120611: 5S ribosomal RNA [K01981]
133120613: 5S ribosomal RNA [K01981]
133120614: 5S ribosomal RNA [K01981]
133120615: 5S ribosomal RNA [K01981]
133120616: 5S ribosomal RNA [K01981]
133120617: 5S ribosomal RNA [K01981]
133120618: 5S ribosomal RNA [K01981]
133120619: 5S ribosomal RNA [K01981]
133120620: 5S ribosomal RNA [K01981]
133120621: 5S ribosomal RNA [K01981]
133120622: 5S ribosomal RNA [K01981]
133120623: 5S ribosomal RNA [K01981]
133120624: 5S ribosomal RNA [K01981]
133120625: 5S ribosomal RNA [K01981]
133120626: 5S ribosomal RNA [K01981]
133120627: 5S ribosomal RNA [K01981]
133120629: 5S ribosomal RNA [K01981]
133120630: 5S ribosomal RNA [K01981]
133120631: 5S ribosomal RNA [K01981]
133120632: 5S ribosomal RNA [K01981]
133120633: 5S ribosomal RNA [K01981]
133120634: 5S ribosomal RNA [K01981]
133120644: 5S ribosomal RNA [K01981]
133120645: 5S ribosomal RNA [K01981]
133120646: 5S ribosomal RNA [K01981]
133120647: 5S ribosomal RNA [K01981]
133120648: 5S ribosomal RNA [K01981]
133120649: 5S ribosomal RNA [K01981]
133120650: 5S ribosomal RNA [K01981]
133120651: 5S ribosomal RNA [K01981]
133120652: 5S ribosomal RNA [K01981]
133120653: 5S ribosomal RNA [K01981]
133120654: 5S ribosomal RNA [K01981]
133120655: 5S ribosomal RNA [K01981]
133120656: 5S ribosomal RNA [K01981]
133120661: 5S ribosomal RNA [K01981]
133120668: 5S ribosomal RNA [K01981]
133120669: 5S ribosomal RNA [K01981]
133120670: 5S ribosomal RNA [K01981]
133120671: 5S ribosomal RNA [K01981]
133120672: 5S ribosomal RNA [K01981]
133120673: 5S ribosomal RNA [K01981]
133120674: 5S ribosomal RNA [K01981]
133120675: 5S ribosomal RNA [K01981]
133120676: 5S ribosomal RNA [K01981]
133120677: 5S ribosomal RNA [K01981]
133120678: 5S ribosomal RNA [K01981]
133120679: 5S ribosomal RNA [K01981]
133120680: 5S ribosomal RNA [K01981]
133120681: 5S ribosomal RNA [K01981]
133120682: 5S ribosomal RNA [K01981]
133120683: 5S ribosomal RNA [K01981]
133120684: 5S ribosomal RNA [K01981]
133120685: 5S ribosomal RNA [K01981]
133120687: 5S ribosomal RNA [K01981]
133120688: 5S ribosomal RNA [K01981]
133120689: 5S ribosomal RNA [K01981]
133120690: 5S ribosomal RNA [K01981]
133120691: 5S ribosomal RNA [K01981]
133120692: 5S ribosomal RNA [K01981]
133120693: 5S ribosomal RNA [K01981]
133120694: 5S ribosomal RNA [K01981]
133120695: 5S ribosomal RNA [K01981]
133120696: 5S ribosomal RNA [K01981]
133120697: 5S ribosomal RNA [K01981]
133120698: 5S ribosomal RNA [K01981]
133120699: 5S ribosomal RNA [K01981]
133120700: 5S ribosomal RNA [K01981]
133120701: 5S ribosomal RNA [K01981]
133120702: 5S ribosomal RNA [K01981]
133120703: 5S ribosomal RNA [K01981]
133120704: 5S ribosomal RNA [K01981]
133120705: 5S ribosomal RNA [K01981]
133120706: 5S ribosomal RNA [K01981]
133120707: 5S ribosomal RNA [K01981]
133120708: 5S ribosomal RNA [K01981]
133120709: 5S ribosomal RNA [K01981]
133120710: 5S ribosomal RNA [K01981]
133120711: 5S ribosomal RNA [K01981]
133120713: 5S ribosomal RNA [K01981]
133120714: 5S ribosomal RNA [K01981]
133120715: 5S ribosomal RNA [K01981]
133120716: 5S ribosomal RNA [K01981]
133120717: 5S ribosomal RNA [K01981]
133120718: 5S ribosomal RNA [K01981]
133120719: 5S ribosomal RNA [K01981]
133120720: 5S ribosomal RNA [K01981]
133120721: 5S ribosomal RNA [K01981]
133120722: 5S ribosomal RNA [K01981]
133120723: 5S ribosomal RNA [K01981]
133120724: 5S ribosomal RNA [K01981]
133120725: 5S ribosomal RNA [K01981]
133120726: 5S ribosomal RNA [K01981]
133120727: 5S ribosomal RNA [K01981]
133120729: 5S ribosomal RNA [K01981]
133120730: 5S ribosomal RNA [K01981]
133120731: 5S ribosomal RNA [K01981]
133120732: 5S ribosomal RNA [K01981]
133120733: 5S ribosomal RNA [K01981]
133120735: 5S ribosomal RNA [K01981]
133120736: 5S ribosomal RNA [K01981]
133120737: 5S ribosomal RNA [K01981]
133120738: 5S ribosomal RNA [K01981]
133120739: 5S ribosomal RNA [K01981]
133120740: 5S ribosomal RNA [K01981]
133120741: 5S ribosomal RNA [K01981]
133120742: 5S ribosomal RNA [K01981]
133120743: 5S ribosomal RNA [K01981]
133120744: 5S ribosomal RNA [K01981]
133120745: 5S ribosomal RNA [K01981]
133120746: 5S ribosomal RNA [K01981]
133120747: 5S ribosomal RNA [K01981]
133120748: 5S ribosomal RNA [K01981]
133120749: 5S ribosomal RNA [K01981]
133120751: 5S ribosomal RNA [K01981]
133120752: 5S ribosomal RNA [K01981]
133120753: 5S ribosomal RNA [K01981]
133120754: 5S ribosomal RNA [K01981]
133120755: 5S ribosomal RNA [K01981]
133120756: 5S ribosomal RNA [K01981]
133120757: 5S ribosomal RNA [K01981]
133120758: 5S ribosomal RNA [K01981]
133120759: 5S ribosomal RNA [K01981]
133120760: 5S ribosomal RNA [K01981]
133120761: 5S ribosomal RNA [K01981]
133120762: 5S ribosomal RNA [K01981]
133120763: 5S ribosomal RNA [K01981]
133120764: 5S ribosomal RNA [K01981]
133120765: 5S ribosomal RNA [K01981]
133120767: 5S ribosomal RNA [K01981]
